L-methionine biosynthesis via de novo pathway in Penicillium brasilianum

Class: Amino-acid biosynthesis. Proteins placed by automatic annotation (unreviewed entries).

Sub-pathway: L-homoserine from L-aspartate
Step 3 of 3: homoserine dehydrogenase (EC 1.1.1.3). Genes: PMG11_00793 (A0A0F7TDF2), PMG11_02609 (A0A0F7TKF6)
  L-homoserine + NADP(+) = L-aspartate 4-semialdehyde + NADPH + H(+) [RHEA:15761]

Not placed at a step:
Other members. Genes: PMG11_08017 (A0A0F7TWC3)
